Mitochondrial fatty acid beta-oxidation in Zonotrichia albicollis

Class: Lipid metabolism. Proteins placed by automatic annotation (unreviewed entries).

Member: medium-chain acyl-CoA dehydrogenase (EC 1.3.8.7). Genes: ACADM (A0A8D2MU61)
  hexanoyl-CoA + oxidized [electron-transfer flavoprotein] + H(+) = (2E)-hexenoyl-CoA + reduced [electron-transfer flavoprotein] [RHEA:43464]
  oxidized [electron-transfer flavoprotein] + hexadecanoyl-CoA + H(+) = (2E)-hexadecenoyl-CoA + reduced [electron-transfer flavoprotein] [RHEA:43448]
  tetradecanoyl-CoA + oxidized [electron-transfer flavoprotein] + H(+) = (2E)-tetradecenoyl-CoA + reduced [electron-transfer flavoprotein] [RHEA:47316]
  dodecanoyl-CoA + oxidized [electron-transfer flavoprotein] + H(+) = (2E)-dodecenoyl-CoA + reduced [electron-transfer flavoprotein] [RHEA:47296]
  a medium-chain 2,3-saturated fatty acyl-CoA + oxidized [electron-transfer flavoprotein] + H(+) = a medium-chain (2E)-enoyl-CoA + reduced [electron-transfer flavoprotein] [RHEA:14477]
  pentanoyl-CoA + oxidized [electron-transfer flavoprotein] + H(+) = (2E)-pentenoyl-CoA + reduced [electron-transfer flavoprotein] [RHEA:43456]
  decanoyl-CoA + oxidized [electron-transfer flavoprotein] + H(+) = (2E)-decenoyl-CoA + reduced [electron-transfer flavoprotein] [RHEA:48176]
  octanoyl-CoA + oxidized [electron-transfer flavoprotein] + H(+) = (2E)-octenoyl-CoA + reduced [electron-transfer flavoprotein] [RHEA:48180]
Member: long-chain-acyl-CoA dehydrogenase (EC 1.3.8.8). Genes: ACADL (A0A8D2MXL9)
  hexanoyl-CoA + oxidized [electron-transfer flavoprotein] + H(+) = (2E)-hexenoyl-CoA + reduced [electron-transfer flavoprotein] [RHEA:43464]
  oxidized [electron-transfer flavoprotein] + hexadecanoyl-CoA + H(+) = (2E)-hexadecenoyl-CoA + reduced [electron-transfer flavoprotein] [RHEA:43448]
  tetradecanoyl-CoA + oxidized [electron-transfer flavoprotein] + H(+) = (2E)-tetradecenoyl-CoA + reduced [electron-transfer flavoprotein] [RHEA:47316]
  dodecanoyl-CoA + oxidized [electron-transfer flavoprotein] + H(+) = (2E)-dodecenoyl-CoA + reduced [electron-transfer flavoprotein] [RHEA:47296]
  decanoyl-CoA + oxidized [electron-transfer flavoprotein] + H(+) = (2E)-decenoyl-CoA + reduced [electron-transfer flavoprotein] [RHEA:48176]
  octanoyl-CoA + oxidized [electron-transfer flavoprotein] + H(+) = (2E)-octenoyl-CoA + reduced [electron-transfer flavoprotein] [RHEA:48180]
  octadecanoyl-CoA + oxidized [electron-transfer flavoprotein] + H(+) = (2E)-octadecenoyl-CoA + reduced [electron-transfer flavoprotein] [RHEA:47240]
  oxidized [electron-transfer flavoprotein] + (9Z)-octadecenoyl-CoA + H(+) = (2E,9Z)-octadecadienoyl-CoA + reduced [electron-transfer flavoprotein] [RHEA:47300]
  eicosanoyl-CoA + oxidized [electron-transfer flavoprotein] + H(+) = (2E)-eicosenoyl-CoA + reduced [electron-transfer flavoprotein] [RHEA:47236]
  a long-chain 2,3-saturated fatty acyl-CoA + oxidized [electron-transfer flavoprotein] + H(+) = a long-chain (2E)-enoyl-CoA + reduced [electron-transfer flavoprotein] [RHEA:17721]
  (5Z)-tetradecenoyl-CoA + oxidized [electron-transfer flavoprotein] + H(+) = (2E,5Z)-tetradecadienoyl-CoA + reduced [electron-transfer flavoprotein] [RHEA:47448]
  docosanoyl-CoA + oxidized [electron-transfer flavoprotein] + H(+) = (2E)-docosenoyl-CoA + reduced [electron-transfer flavoprotein] [RHEA:47228]
  tetracosanoyl-CoA + oxidized [electron-transfer flavoprotein] + H(+) = (2E)-tetracosenoyl-CoA + reduced [electron-transfer flavoprotein] [RHEA:47232]
Member: long-chain-acyl-CoA dehydrogenase (EC 1.3.8.8). Genes: ACADL (A0A8D2QH36)
  hexanoyl-CoA + oxidized [electron-transfer flavoprotein] + H(+) = (2E)-hexenoyl-CoA + reduced [electron-transfer flavoprotein] [RHEA:43464]
  tetradecanoyl-CoA + oxidized [electron-transfer flavoprotein] + H(+) = (2E)-tetradecenoyl-CoA + reduced [electron-transfer flavoprotein] [RHEA:47316]
  oxidized [electron-transfer flavoprotein] + hexadecanoyl-CoA + H(+) = (2E)-hexadecenoyl-CoA + reduced [electron-transfer flavoprotein] [RHEA:43448]
  dodecanoyl-CoA + oxidized [electron-transfer flavoprotein] + H(+) = (2E)-dodecenoyl-CoA + reduced [electron-transfer flavoprotein] [RHEA:47296]
  decanoyl-CoA + oxidized [electron-transfer flavoprotein] + H(+) = (2E)-decenoyl-CoA + reduced [electron-transfer flavoprotein] [RHEA:48176]
  octanoyl-CoA + oxidized [electron-transfer flavoprotein] + H(+) = (2E)-octenoyl-CoA + reduced [electron-transfer flavoprotein] [RHEA:48180]
  a long-chain 2,3-saturated fatty acyl-CoA + oxidized [electron-transfer flavoprotein] + H(+) = a long-chain (2E)-enoyl-CoA + reduced [electron-transfer flavoprotein] [RHEA:17721]
  eicosanoyl-CoA + oxidized [electron-transfer flavoprotein] + H(+) = (2E)-eicosenoyl-CoA + reduced [electron-transfer flavoprotein] [RHEA:47236]
  octadecanoyl-CoA + oxidized [electron-transfer flavoprotein] + H(+) = (2E)-octadecenoyl-CoA + reduced [electron-transfer flavoprotein] [RHEA:47240]
  oxidized [electron-transfer flavoprotein] + (9Z)-octadecenoyl-CoA + H(+) = (2E,9Z)-octadecadienoyl-CoA + reduced [electron-transfer flavoprotein] [RHEA:47300]
  docosanoyl-CoA + oxidized [electron-transfer flavoprotein] + H(+) = (2E)-docosenoyl-CoA + reduced [electron-transfer flavoprotein] [RHEA:47228]
  (5Z)-tetradecenoyl-CoA + oxidized [electron-transfer flavoprotein] + H(+) = (2E,5Z)-tetradecadienoyl-CoA + reduced [electron-transfer flavoprotein] [RHEA:47448]
  tetracosanoyl-CoA + oxidized [electron-transfer flavoprotein] + H(+) = (2E)-tetracosenoyl-CoA + reduced [electron-transfer flavoprotein] [RHEA:47232]
Member: long-chain-acyl-CoA dehydrogenase (EC 1.3.8.8). Genes: ACADL (A0A8D2MZQ2)
  hexanoyl-CoA + oxidized [electron-transfer flavoprotein] + H(+) = (2E)-hexenoyl-CoA + reduced [electron-transfer flavoprotein] [RHEA:43464]
  tetradecanoyl-CoA + oxidized [electron-transfer flavoprotein] + H(+) = (2E)-tetradecenoyl-CoA + reduced [electron-transfer flavoprotein] [RHEA:47316]
  oxidized [electron-transfer flavoprotein] + hexadecanoyl-CoA + H(+) = (2E)-hexadecenoyl-CoA + reduced [electron-transfer flavoprotein] [RHEA:43448]
  dodecanoyl-CoA + oxidized [electron-transfer flavoprotein] + H(+) = (2E)-dodecenoyl-CoA + reduced [electron-transfer flavoprotein] [RHEA:47296]
  decanoyl-CoA + oxidized [electron-transfer flavoprotein] + H(+) = (2E)-decenoyl-CoA + reduced [electron-transfer flavoprotein] [RHEA:48176]
  octanoyl-CoA + oxidized [electron-transfer flavoprotein] + H(+) = (2E)-octenoyl-CoA + reduced [electron-transfer flavoprotein] [RHEA:48180]
  a long-chain 2,3-saturated fatty acyl-CoA + oxidized [electron-transfer flavoprotein] + H(+) = a long-chain (2E)-enoyl-CoA + reduced [electron-transfer flavoprotein] [RHEA:17721]
  octadecanoyl-CoA + oxidized [electron-transfer flavoprotein] + H(+) = (2E)-octadecenoyl-CoA + reduced [electron-transfer flavoprotein] [RHEA:47240]
  oxidized [electron-transfer flavoprotein] + (9Z)-octadecenoyl-CoA + H(+) = (2E,9Z)-octadecadienoyl-CoA + reduced [electron-transfer flavoprotein] [RHEA:47300]
  eicosanoyl-CoA + oxidized [electron-transfer flavoprotein] + H(+) = (2E)-eicosenoyl-CoA + reduced [electron-transfer flavoprotein] [RHEA:47236]
  docosanoyl-CoA + oxidized [electron-transfer flavoprotein] + H(+) = (2E)-docosenoyl-CoA + reduced [electron-transfer flavoprotein] [RHEA:47228]
  (5Z)-tetradecenoyl-CoA + oxidized [electron-transfer flavoprotein] + H(+) = (2E,5Z)-tetradecadienoyl-CoA + reduced [electron-transfer flavoprotein] [RHEA:47448]
  tetracosanoyl-CoA + oxidized [electron-transfer flavoprotein] + H(+) = (2E)-tetracosenoyl-CoA + reduced [electron-transfer flavoprotein] [RHEA:47232]
Member: long-chain-acyl-CoA dehydrogenase (EC 1.3.8.8). Genes: ACADL (A0A8D2N2I6)
  hexanoyl-CoA + oxidized [electron-transfer flavoprotein] + H(+) = (2E)-hexenoyl-CoA + reduced [electron-transfer flavoprotein] [RHEA:43464]
  tetradecanoyl-CoA + oxidized [electron-transfer flavoprotein] + H(+) = (2E)-tetradecenoyl-CoA + reduced [electron-transfer flavoprotein] [RHEA:47316]
  oxidized [electron-transfer flavoprotein] + hexadecanoyl-CoA + H(+) = (2E)-hexadecenoyl-CoA + reduced [electron-transfer flavoprotein] [RHEA:43448]
  dodecanoyl-CoA + oxidized [electron-transfer flavoprotein] + H(+) = (2E)-dodecenoyl-CoA + reduced [electron-transfer flavoprotein] [RHEA:47296]
  decanoyl-CoA + oxidized [electron-transfer flavoprotein] + H(+) = (2E)-decenoyl-CoA + reduced [electron-transfer flavoprotein] [RHEA:48176]
  octanoyl-CoA + oxidized [electron-transfer flavoprotein] + H(+) = (2E)-octenoyl-CoA + reduced [electron-transfer flavoprotein] [RHEA:48180]
  a long-chain 2,3-saturated fatty acyl-CoA + oxidized [electron-transfer flavoprotein] + H(+) = a long-chain (2E)-enoyl-CoA + reduced [electron-transfer flavoprotein] [RHEA:17721]
  oxidized [electron-transfer flavoprotein] + (9Z)-octadecenoyl-CoA + H(+) = (2E,9Z)-octadecadienoyl-CoA + reduced [electron-transfer flavoprotein] [RHEA:47300]
  octadecanoyl-CoA + oxidized [electron-transfer flavoprotein] + H(+) = (2E)-octadecenoyl-CoA + reduced [electron-transfer flavoprotein] [RHEA:47240]
  eicosanoyl-CoA + oxidized [electron-transfer flavoprotein] + H(+) = (2E)-eicosenoyl-CoA + reduced [electron-transfer flavoprotein] [RHEA:47236]
  docosanoyl-CoA + oxidized [electron-transfer flavoprotein] + H(+) = (2E)-docosenoyl-CoA + reduced [electron-transfer flavoprotein] [RHEA:47228]
  (5Z)-tetradecenoyl-CoA + oxidized [electron-transfer flavoprotein] + H(+) = (2E,5Z)-tetradecadienoyl-CoA + reduced [electron-transfer flavoprotein] [RHEA:47448]
  tetracosanoyl-CoA + oxidized [electron-transfer flavoprotein] + H(+) = (2E)-tetracosenoyl-CoA + reduced [electron-transfer flavoprotein] [RHEA:47232]
Member: long-chain-acyl-CoA dehydrogenase (EC 1.3.8.8). Genes: ACADL (A0A8D2QGL9)
  hexanoyl-CoA + oxidized [electron-transfer flavoprotein] + H(+) = (2E)-hexenoyl-CoA + reduced [electron-transfer flavoprotein] [RHEA:43464]
  tetradecanoyl-CoA + oxidized [electron-transfer flavoprotein] + H(+) = (2E)-tetradecenoyl-CoA + reduced [electron-transfer flavoprotein] [RHEA:47316]
  oxidized [electron-transfer flavoprotein] + hexadecanoyl-CoA + H(+) = (2E)-hexadecenoyl-CoA + reduced [electron-transfer flavoprotein] [RHEA:43448]
  dodecanoyl-CoA + oxidized [electron-transfer flavoprotein] + H(+) = (2E)-dodecenoyl-CoA + reduced [electron-transfer flavoprotein] [RHEA:47296]
  decanoyl-CoA + oxidized [electron-transfer flavoprotein] + H(+) = (2E)-decenoyl-CoA + reduced [electron-transfer flavoprotein] [RHEA:48176]
  octanoyl-CoA + oxidized [electron-transfer flavoprotein] + H(+) = (2E)-octenoyl-CoA + reduced [electron-transfer flavoprotein] [RHEA:48180]
  oxidized [electron-transfer flavoprotein] + (9Z)-octadecenoyl-CoA + H(+) = (2E,9Z)-octadecadienoyl-CoA + reduced [electron-transfer flavoprotein] [RHEA:47300]
  eicosanoyl-CoA + oxidized [electron-transfer flavoprotein] + H(+) = (2E)-eicosenoyl-CoA + reduced [electron-transfer flavoprotein] [RHEA:47236]
  a long-chain 2,3-saturated fatty acyl-CoA + oxidized [electron-transfer flavoprotein] + H(+) = a long-chain (2E)-enoyl-CoA + reduced [electron-transfer flavoprotein] [RHEA:17721]
  octadecanoyl-CoA + oxidized [electron-transfer flavoprotein] + H(+) = (2E)-octadecenoyl-CoA + reduced [electron-transfer flavoprotein] [RHEA:47240]
  (5Z)-tetradecenoyl-CoA + oxidized [electron-transfer flavoprotein] + H(+) = (2E,5Z)-tetradecadienoyl-CoA + reduced [electron-transfer flavoprotein] [RHEA:47448]
  docosanoyl-CoA + oxidized [electron-transfer flavoprotein] + H(+) = (2E)-docosenoyl-CoA + reduced [electron-transfer flavoprotein] [RHEA:47228]
  tetracosanoyl-CoA + oxidized [electron-transfer flavoprotein] + H(+) = (2E)-tetracosenoyl-CoA + reduced [electron-transfer flavoprotein] [RHEA:47232]
Member: long-chain-acyl-CoA dehydrogenase (EC 1.3.8.8). Genes: ACADL (A0A8D2N2J3)
  hexanoyl-CoA + oxidized [electron-transfer flavoprotein] + H(+) = (2E)-hexenoyl-CoA + reduced [electron-transfer flavoprotein] [RHEA:43464]
  tetradecanoyl-CoA + oxidized [electron-transfer flavoprotein] + H(+) = (2E)-tetradecenoyl-CoA + reduced [electron-transfer flavoprotein] [RHEA:47316]
  oxidized [electron-transfer flavoprotein] + hexadecanoyl-CoA + H(+) = (2E)-hexadecenoyl-CoA + reduced [electron-transfer flavoprotein] [RHEA:43448]
  dodecanoyl-CoA + oxidized [electron-transfer flavoprotein] + H(+) = (2E)-dodecenoyl-CoA + reduced [electron-transfer flavoprotein] [RHEA:47296]
  decanoyl-CoA + oxidized [electron-transfer flavoprotein] + H(+) = (2E)-decenoyl-CoA + reduced [electron-transfer flavoprotein] [RHEA:48176]
  octanoyl-CoA + oxidized [electron-transfer flavoprotein] + H(+) = (2E)-octenoyl-CoA + reduced [electron-transfer flavoprotein] [RHEA:48180]
  oxidized [electron-transfer flavoprotein] + (9Z)-octadecenoyl-CoA + H(+) = (2E,9Z)-octadecadienoyl-CoA + reduced [electron-transfer flavoprotein] [RHEA:47300]
  eicosanoyl-CoA + oxidized [electron-transfer flavoprotein] + H(+) = (2E)-eicosenoyl-CoA + reduced [electron-transfer flavoprotein] [RHEA:47236]
  octadecanoyl-CoA + oxidized [electron-transfer flavoprotein] + H(+) = (2E)-octadecenoyl-CoA + reduced [electron-transfer flavoprotein] [RHEA:47240]
  a long-chain 2,3-saturated fatty acyl-CoA + oxidized [electron-transfer flavoprotein] + H(+) = a long-chain (2E)-enoyl-CoA + reduced [electron-transfer flavoprotein] [RHEA:17721]
  (5Z)-tetradecenoyl-CoA + oxidized [electron-transfer flavoprotein] + H(+) = (2E,5Z)-tetradecadienoyl-CoA + reduced [electron-transfer flavoprotein] [RHEA:47448]
  docosanoyl-CoA + oxidized [electron-transfer flavoprotein] + H(+) = (2E)-docosenoyl-CoA + reduced [electron-transfer flavoprotein] [RHEA:47228]
  tetracosanoyl-CoA + oxidized [electron-transfer flavoprotein] + H(+) = (2E)-tetracosenoyl-CoA + reduced [electron-transfer flavoprotein] [RHEA:47232]
Member: long-chain-acyl-CoA dehydrogenase (EC 1.3.8.8). Genes: ACADL (A0A8D2MZZ3)
  hexanoyl-CoA + oxidized [electron-transfer flavoprotein] + H(+) = (2E)-hexenoyl-CoA + reduced [electron-transfer flavoprotein] [RHEA:43464]
  tetradecanoyl-CoA + oxidized [electron-transfer flavoprotein] + H(+) = (2E)-tetradecenoyl-CoA + reduced [electron-transfer flavoprotein] [RHEA:47316]
  oxidized [electron-transfer flavoprotein] + hexadecanoyl-CoA + H(+) = (2E)-hexadecenoyl-CoA + reduced [electron-transfer flavoprotein] [RHEA:43448]
  dodecanoyl-CoA + oxidized [electron-transfer flavoprotein] + H(+) = (2E)-dodecenoyl-CoA + reduced [electron-transfer flavoprotein] [RHEA:47296]
  decanoyl-CoA + oxidized [electron-transfer flavoprotein] + H(+) = (2E)-decenoyl-CoA + reduced [electron-transfer flavoprotein] [RHEA:48176]
  octanoyl-CoA + oxidized [electron-transfer flavoprotein] + H(+) = (2E)-octenoyl-CoA + reduced [electron-transfer flavoprotein] [RHEA:48180]
  oxidized [electron-transfer flavoprotein] + (9Z)-octadecenoyl-CoA + H(+) = (2E,9Z)-octadecadienoyl-CoA + reduced [electron-transfer flavoprotein] [RHEA:47300]
  octadecanoyl-CoA + oxidized [electron-transfer flavoprotein] + H(+) = (2E)-octadecenoyl-CoA + reduced [electron-transfer flavoprotein] [RHEA:47240]
  eicosanoyl-CoA + oxidized [electron-transfer flavoprotein] + H(+) = (2E)-eicosenoyl-CoA + reduced [electron-transfer flavoprotein] [RHEA:47236]
  a long-chain 2,3-saturated fatty acyl-CoA + oxidized [electron-transfer flavoprotein] + H(+) = a long-chain (2E)-enoyl-CoA + reduced [electron-transfer flavoprotein] [RHEA:17721]
  (5Z)-tetradecenoyl-CoA + oxidized [electron-transfer flavoprotein] + H(+) = (2E,5Z)-tetradecadienoyl-CoA + reduced [electron-transfer flavoprotein] [RHEA:47448]
  docosanoyl-CoA + oxidized [electron-transfer flavoprotein] + H(+) = (2E)-docosenoyl-CoA + reduced [electron-transfer flavoprotein] [RHEA:47228]
  tetracosanoyl-CoA + oxidized [electron-transfer flavoprotein] + H(+) = (2E)-tetracosenoyl-CoA + reduced [electron-transfer flavoprotein] [RHEA:47232]
